# Nicotinate and nicotinamide metabolism - Perca fluviatilis (European perch)
KEGG pathway pflt00760
Organism: Perca fluviatilis (European perch) (Eukaryotes > Animals > Fishes > other Teleostei)
Derived from the reference map by orthology, which does not show that the pathway is active here.
Only part of this genome's gene assignments is listed here.
Class: Metabolism > Metabolism of cofactors and vitamins

Reactions
- Nicotinate D-ribonucleotide <=> Deamino-NAD+. ATP + Nicotinate D-ribonucleotide <=> Diphosphate + Deamino-NAD+ (R03005, EC 2.7.7.1, 2.7.7.18). Catalysed by nicotinamide mononucleotide adenylyltransferase: nmnat2 (120568859).
- Deamino-NAD+ => NAD+. ATP + Deamino-NAD+ + L-Glutamine + H2O <=> AMP + Diphosphate + NAD+ + L-Glutamate (R00257, EC 6.3.5.1). Catalysed by NAD+ synthase (glutamine-hydrolysing): nadsyn1 (120556385).
- Nicotinate D-ribonucleotide <=> Nicotinate. Nicotinate D-ribonucleotide + Diphosphate + ADP + Orthophosphate <=> Nicotinate + 5-Phospho-alpha-D-ribose 1-diphosphate + ATP + H2O + H+ (R01724, EC 6.3.4.21). Catalysed by nicotinate phosphoribosyltransferase: naprt (120565181).
- Nicotinate D-ribonucleotide => Nicotinate D-ribonucleoside. Nicotinate D-ribonucleotide + H2O <=> Nicotinate D-ribonucleoside + Orthophosphate (R03346, EC 3.1.3.5). Catalysed by 5'-nucleotidase: nt5c2l1 (120545905), nt5c1bb (120546348), nt5c2a (120547723), 120548707, nt5c2b (120548974), 120550941, nt5c1aa (120571103).
- Deamino-NAD+ => Nicotinate D-ribonucleotide. Deamino-NAD+ + H2O <=> AMP + Nicotinate D-ribonucleotide (R03004, EC 3.6.1.22, 3.6.1.9). Catalysed by ectonucleotide pyrophosphatase/phosphodiesterase family member 1/3: 120571122; NAD+ diphosphatase: nudt12 (120560915).
- NAD+ => Nicotinamide D-ribonucleotide. NAD+ + H2O <=> AMP + Nicotinamide D-ribonucleotide (R00103, EC 3.6.1.22, 3.6.1.9). Catalysed by ectonucleotide pyrophosphatase/phosphodiesterase family member 1/3: 120571122; NAD+ diphosphatase: nudt12.
- Nicotinamide D-ribonucleotide <=> NAD+. ATP + Nicotinamide D-ribonucleotide <=> Diphosphate + NAD+ (R00137, EC 2.7.7.1, 2.7.7.18). Catalysed by nicotinamide mononucleotide adenylyltransferase: nmnat2.
- NAD+ => NADP+. ATP + NAD+ <=> ADP + NADP+ (R00104, EC 2.7.1.23). Catalysed by NAD+ kinase: nadkb (120568097).
- NAD+ => Nicotinamide. NAD+ + Histone N6-acetyl-L-lysine + H2O <=> Nicotinamide + Histone-L-lysine + O-Acetyl-ADP-ribose + H+ (R10633, EC 2.3.1.286). Catalysed by NAD-dependent protein deacetylase sirtuin 3: sirt3 (120556514), si:dkey-103i16.6 (120564139).
- NAD+ => Nicotinamide. NAD+ + Protein N6-acetyl-L-lysine + H2O <=> Nicotinamide + Protein lysine + O-Acetyl-ADP-ribose + H+ (R10634, EC 2.3.1.286). Catalysed by NAD-dependent protein deacetylase sirtuin 3: sirt3, si:dkey-103i16.6.
- NAD+ <=> NADP+. NADPH + NAD+ + H+ <=> NADP+ + NADH + H+ (R13176, EC 7.1.1.1). Catalysed by proton-translocating NAD(P)+ transhydrogenase: nnt (120546106), 120555872.
- Nicotinamide D-ribonucleotide <=> Nicotinamide. Nicotinamide D-ribonucleotide + Diphosphate <=> Nicotinamide + 5-Phospho-alpha-D-ribose 1-diphosphate (R01271, EC 2.4.2.12). Catalysed by nicotinamide phosphoribosyltransferase: nampt1 (120553202), nampt2 (120556907).
- Nicotinamide D-ribonucleotide => Nicotinamide-beta-riboside. Nicotinamide D-ribonucleotide + H2O <=> Nicotinamide-beta-riboside + Orthophosphate (R02323, EC 3.1.3.5). Catalysed by 5'-nucleotidase: nt5c2l1, nt5c1bb, nt5c2a, 120548707, nt5c2b, 120550941, nt5c1aa.

Modules complete in this genome
- NAD biosynthesis, tryptophan => quinolinate => NAD (M00912)
